Genes associated with the development of rheumatoid arthritis
Equus caballus pathway, WikiPathways WP5033
This pathway was inferred from Homo sapiens pathway WP5033.gpml (WP5033_r141760) with a 83.0% conversion rate.
Classified as: B cell; disease pathway; rheumatoid arthritis; T cell

Some initial seed info about rheumatoid arthritis and the four genes that may be involved in the disease. Of these, the cited literature is not clear about the role (if any) of PADI4.


Also drawn, without a connecting line: TRAF1; BLK; HLA-DRB1; PTPN22 {R620W, -1123G>C}; IL6ST; CD40; CIITA; STAT4; PADI4 {C17336144T}; CTLA4; FCRL3; CCR6; SLC22A5; CD244; IRF5; PHF19; IL2RA; FAM171B (ITGAV)

Gene products (17): FCRL3, PHF19, PTPN22, CIITA, TRAF1, SLC22A5, PADI4, IL6ST, STAT4, BLK, CD40, CD244, IRF5, CTLA4, CCR6, IL2RA, ITGAV

Linked pathways: Chronic inflammation; Citrullination
Diagram labels: B cells; Cytokines; Other; T cells
Notes on components:
- PHF19: rs1953126 associated with RA
- IL2RA: rs1953126 associated with RA
- FAM171B (ITGAV): rs1953126 associated with RA
Literature for components:
- FCRL3: PMID 18087673
- PTPN22 {R620W, -1123G>C}: PMID 15208781, 16175503
- CIITA: PMID 15821736
- TRAF1: PMID 25167330
- SLC22A5: PMID 18087673
- HLA-DRB1: PMID 17010589, 2446635
- PADI4 {C17336144T}: PMID 15731287, 12833157, 15485997
- IL6ST: PMID 25167330
- STAT4: PMID 25167330
- BLK: PMID 25167330
- CD40: PMID 25167330
- CD244: PMID 25167330
- IRF5: PMID 25167330
- CTLA4: PMID 25167330
- CCR6: PMID 25167330
References:
- van Oene M et al. (2005) Association of the lymphoid tyrosine phosphatase R620W variant with rheumatoid arthritis, but not Crohn's disease, in Canadian populations. Arthritis Rheum. PMID 15986374
- Gregersen PK et al. (1987) The shared epitope hypothesis. An approach to understanding the molecular genetics of susceptibility to rheumatoid arthritis. Arthritis Rheum. PMID 2446635
- Swanberg M et al. (2005) MHC2TA is associated with differential MHC molecule expression and susceptibility to rheumatoid arthritis, multiple sclerosis and myocardial infarction. Nat Genet. PMID 15821736
- Gregersen PK (2005) Pathways to gene identification in rheumatoid arthritis: PTPN22 and beyond. Immunol Rev. PMID 15790351
- Klareskog L et al. (2006) Genes, environment and immunity in the development of rheumatoid arthritis. Curr Opin Immunol. PMID 17010589
- Carlton VE et al. (2005) PTPN22 genetic variation: evidence for multiple variants associated with rheumatoid arthritis. Am J Hum Genet. PMID 16175503
- Caponi L et al. (2005) A family based study shows no association between rheumatoid arthritis and the PADI4 gene in a white French population. Ann Rheum Dis. PMID 15485997
- Barton A et al. (2005) Investigation of polymorphisms in the PADI4 gene in determining severity of inflammatory polyarthritis. Ann Rheum Dis. PMID 15731287
- Suzuki A et al. (2003) Functional haplotypes of PADI4, encoding citrullinating enzyme peptidylarginine deiminase 4, are associated with rheumatoid arthritis. Nat Genet. PMID 12833157
- Viken MK et al. (2007) The PTPN22 promoter polymorphism -1123G>C association cannot be distinguished from the 1858C>T association in a Norwegian rheumatoidarthritis material. Tissue Antigens. PMID 17661906
- Begovich AB et al. (2004) A missense single-nucleotide polymorphism in a gene encoding a protein tyrosine phosphatase (PTPN22) is associated with rheumatoid arthritis. Am J Hum Genet. PMID 15208781
- Takata Y et al. (2008) Replication of reported genetic associations of PADI4, FCRL3, SLC22A4 and RUNX1 genes with rheumatoid arthritis: results of an independent Japanese population and evidence from meta-analysis of East Asian studies. J Hum Genet. PMID 18087673
- Firestein GS (2014) The disease formerly known as rheumatoid arthritis. Arthritis Res Ther. PMID 25167330
- Silman AJ et al. (1993) Twin concordance rates for rheumatoid arthritis: results from a nationwide study. Br J Rheumatol. PMID 8402000